Organism: Magnaporthiopsis poae ATCC 64411. Proteins placed by automatic annotation (unreviewed entries).

Sub-pathway: (S)-dihydroorotate from bicarbonate
Step 2 of 3: aspartate carbamoyltransferase (EC 2.1.3.2); carbamoyl-phosphate synthase (glutamine-hydrolyzing) (EC 6.3.5.5); carbamoyl-phosphate synthase (ammonia) (EC 6.3.4.16); glutaminase (EC 3.5.1.2). Genes: MAPG_05284 (A0A0C4DYZ7)
  carbamoyl phosphate + L-aspartate = N-carbamoyl-L-aspartate + phosphate + H(+) [RHEA:20013]
  hydrogencarbonate + L-glutamine + 2 ATP + H2O = carbamoyl phosphate + L-glutamate + 2 ADP + phosphate + 2 H(+) [RHEA:18633]
  hydrogencarbonate + NH4(+) + 2 ATP = carbamoyl phosphate + 2 ADP + phosphate + 2 H(+) [RHEA:18029]
  L-glutamine + H2O = L-glutamate + NH4(+) [RHEA:15889]

Sub-pathway: UMP from orotate
Step 1 of 2: orotate phosphoribosyltransferase (EC 2.4.2.10). Genes: MAPG_00929 (A0A0C4DMC4)
  orotidine 5'-phosphate + diphosphate = orotate + 5-phospho-alpha-D-ribose 1-diphosphate [RHEA:10380]

Not placed at a step:
Member: dihydroorotate oxidase (fumarate) (EC 1.3.98.1). Genes: MAPG_11034 (A0A0C4EE69)
  (S)-dihydroorotate + fumarate = orotate + succinate [RHEA:30059]
Other members. Genes: MAPG_08524 (A0A0C4E7L1)

Pathway: UMP biosynthesis via de novo pathway (pyrimidine metabolism) in Magnaporthiopsis poae ATCC 64411.
